# Aminoacyl-tRNA biosynthesis - Leminorella richardii
KEGG pathway lri00970
Organism: Leminorella richardii (Prokaryotes > Bacteria > Enterobacteria > Leminorella)
Derived from the reference map by orthology, which does not show that the pathway is active here.
Class: Genetic Information Processing > Translation

Reactions
L-Tyrosine => L-Tyrosyl-tRNA(Tyr). ATP + L-Tyrosine + tRNA(Tyr) <=> AMP + Diphosphate + L-Tyrosyl-tRNA(Tyr) (R02918, EC 6.1.1.1). Catalysed by tyrosyl-tRNA synthetase: tyrS (NCTC12151_01903).
L-Alanine => L-Alanyl-tRNA. ATP + L-Alanine + tRNA(Ala) <=> AMP + Diphosphate + L-Alanyl-tRNA (R03038, EC 6.1.1.7). Catalysed by alanyl-tRNA synthetase: alaS (NCTC12151_01128).
L-Arginine => L-Arginyl-tRNA(Arg). ATP + L-Arginine + tRNA(Arg) <=> AMP + Diphosphate + L-Arginyl-tRNA(Arg) (R03646, EC 6.1.1.19). Catalysed by arginyl-tRNA synthetase: argS (NCTC12151_02049).
L-Asparagine => L-Asparaginyl-tRNA(Asn). ATP + L-Asparagine + tRNA(Asn) <=> AMP + Diphosphate + L-Asparaginyl-tRNA(Asn) (R03648, EC 6.1.1.22). Catalysed by asparaginyl-tRNA synthetase: asnS (NCTC12151_01440).
L-Cysteine => L-Cysteinyl-tRNA(Cys). ATP + L-Cysteine + tRNA(Cys) <=> AMP + Diphosphate + L-Cysteinyl-tRNA(Cys) (R03650, EC 6.1.1.16). Catalysed by cysteinyl-tRNA synthetase: cysS (NCTC12151_02288).
L-Glutamine => Glutaminyl-tRNA. ATP + L-Glutamine + tRNA(Gln) <=> AMP + Diphosphate + Glutaminyl-tRNA (R03652, EC 6.1.1.18). Catalysed by glutaminyl-tRNA synthetase: glnS (NCTC12151_02216).
Glycine => Glycyl-tRNA(Gly). ATP + Glycine + tRNA(Gly) <=> AMP + Diphosphate + Glycyl-tRNA(Gly) (R03654, EC 6.1.1.14). Catalysed by glycyl-tRNA synthetase alpha chain: glyQ (NCTC12151_00027); glycyl-tRNA synthetase beta chain: glyS (NCTC12151_00028).
L-Histidine => L-Histidyl-tRNA(His). ATP + L-Histidine + tRNA(His) <=> AMP + Diphosphate + L-Histidyl-tRNA(His) (R03655, EC 6.1.1.21). Catalysed by histidyl-tRNA synthetase: hisS (NCTC12151_00884).
L-Isoleucine => L-Isoleucyl-tRNA(Ile). ATP + L-Isoleucine + tRNA(Ile) <=> AMP + Diphosphate + L-Isoleucyl-tRNA(Ile) (R03656, EC 6.1.1.5). Catalysed by isoleucyl-tRNA synthetase: ileS (NCTC12151_02661).
L-Leucine => L-Leucyl-tRNA. ATP + L-Leucine + tRNA(Leu) <=> AMP + Diphosphate + L-Leucyl-tRNA (R03657, EC 6.1.1.4). Catalysed by leucyl-tRNA synthetase: leuS (NCTC12151_02240).
L-Lysine => L-Lysyl-tRNA. ATP + L-Lysine + tRNA(Lys) <=> AMP + Diphosphate + L-Lysyl-tRNA (R03658, EC 6.1.1.6). Catalysed by lysyl-tRNA synthetase, class II: lysS (NCTC12151_00579).
L-Methionine => L-Methionyl-tRNA. ATP + L-Methionine + tRNA(Met) <=> AMP + Diphosphate + L-Methionyl-tRNA (R03659, EC 6.1.1.10). Catalysed by methionyl-tRNA synthetase: metG (NCTC12151_01332).
L-Methionyl-tRNA + 10-Formyltetrahydrofolate <=> Tetrahydrofolate + N-Formylmethionyl-tRNA (R03940, EC 2.1.2.9). Catalysed by methionyl-tRNA formyltransferase: fmt (NCTC12151_00392).
L-Phenylalanine => L-Phenylalanyl-tRNA(Phe). ATP + L-Phenylalanine + tRNA(Phe) <=> AMP + Diphosphate + L-Phenylalanyl-tRNA(Phe) (R03660, EC 6.1.1.20). Catalysed by phenylalanyl-tRNA synthetase alpha chain: pheS (NCTC12151_01694); phenylalanyl-tRNA synthetase beta chain: pheT (NCTC12151_01695).
L-Proline => L-Prolyl-tRNA(Pro). ATP + L-Proline + tRNA(Pro) <=> AMP + Diphosphate + L-Prolyl-tRNA(Pro) (R03661, EC 6.1.1.15). Catalysed by prolyl-tRNA synthetase: proS (NCTC12151_02733).
L-Serine => L-Seryl-tRNA(Ser). ATP + L-Serine + tRNA(Ser) <=> AMP + Diphosphate + L-Seryl-tRNA(Ser) (R03662, EC 6.1.1.11). Catalysed by seryl-tRNA synthetase: serS (NCTC12151_01398).
L-Threonine => L-Threonyl-tRNA(Thr). ATP + L-Threonine + tRNA(Thr) <=> AMP + Diphosphate + L-Threonyl-tRNA(Thr) (R03663, EC 6.1.1.3). Catalysed by threonyl-tRNA synthetase: thrS (NCTC12151_01689).
L-Tryptophan => L-Tryptophanyl-tRNA(Trp). ATP + L-Tryptophan + tRNA(Trp) <=> AMP + Diphosphate + L-Tryptophanyl-tRNA(Trp) (R03664, EC 6.1.1.2). Catalysed by tryptophanyl-tRNA synthetase: trpS (NCTC12151_00273).
L-Valine => L-Valyl-tRNA(Val). ATP + L-Valine + tRNA(Val) <=> AMP + Diphosphate + L-Valyl-tRNA(Val) (R03665, EC 6.1.1.9). Catalysed by valyl-tRNA synthetase: valS (NCTC12151_00823).
L-Aspartate => L-Aspartyl-tRNA(Asp). tRNA(Asp) + L-Aspartate + ATP <=> L-Aspartyl-tRNA(Asp) + Diphosphate + AMP (R05577, EC 6.1.1.12). Catalysed by aspartyl-tRNA synthetase: aspS (NCTC12151_02008).
L-Glutamate => L-Glutamyl-tRNA(Glu). tRNA(Glu) + L-Glutamate + ATP <=> L-Glutamyl-tRNA(Glu) + Diphosphate + AMP (R05578, EC 6.1.1.17). Catalysed by glutamyl-tRNA synthetase: gltX (NCTC12151_01044).
L-Serine => L-Seryl-tRNA(Sec). ATP + L-Serine + tRNA(Sec) <=> AMP + Diphosphate + L-Seryl-tRNA(Sec) (R08218, EC 6.1.1.11). Catalysed by seryl-tRNA synthetase: serS.
L-Seryl-tRNA(Sec) => L-Selenocysteinyl-tRNA(Sec). L-Seryl-tRNA(Sec) + Selenophosphoric acid <=> L-Selenocysteinyl-tRNA(Sec) + Orthophosphate (R08219, EC 2.9.1.1). Catalysed by L-seryl-tRNA(Ser) seleniumtransferase: selA_1 (NCTC12151_01660), selA_2 (NCTC12151_03427).

Other genes on the map
NCTC12151_01045: tRNA-Ala [K14218]
NCTC12151_01080: tRNA-Ala [K14218]
NCTC12151_03362: tRNA-Ala [K14218]
NCTC12151_03537: tRNA-Ala [K14218]
NCTC12151_01131: tRNA-Arg [K14219]
NCTC12151_01132: tRNA-Arg [K14219]
NCTC12151_01133: tRNA-Arg [K14219]
NCTC12151_01134: tRNA-Arg [K14219]
NCTC12151_02282: tRNA-Arg [K14219]
NCTC12151_03580: tRNA-Arg [K14219]
NCTC12151_01366: tRNA-Asn [K14220]
NCTC12151_01368: tRNA-Asn [K14220]
NCTC12151_01083: tRNA-Asp [K14221]
NCTC12151_01090: tRNA-Asp [K14221]
NCTC12151_03614: tRNA-Asp [K14221]
NCTC12151_01526: tRNA-Cys [K14222]
NCTC12151_02224: tRNA-Gln [K14223]
NCTC12151_02225: tRNA-Gln [K14223]
NCTC12151_02228: tRNA-Gln [K14223]
NCTC12151_00401: tRNA-Glu [K14224]
NCTC12151_00423: tRNA-Glu [K14224]
NCTC12151_02725: tRNA-Glu [K14224]
NCTC12151_03617: tRNA-Glu [K14224]
NCTC12151_00587: tRNA-Gly [K14225]
NCTC12151_01525: tRNA-Gly [K14225]
NCTC12151_03137: tRNA-Gly [K14225]
NCTC12151_03138: tRNA-Gly [K14225]
NCTC12151_03139: tRNA-Gly [K14225]
NCTC12151_03278: tRNA-Gly [K14225]
NCTC12151_03579: tRNA-His [K14226]
NCTC12151_01079: tRNA-Ile [K14227]
NCTC12151_03363: tRNA-Ile [K14227]
NCTC12151_03538: tRNA-Ile [K14227]
NCTC12151_00808: tRNA-Leu [K14228]
NCTC12151_01527: tRNA-Leu [K14228]
NCTC12151_02223: tRNA-Leu [K14228]
NCTC12151_02227: tRNA-Leu [K14228]
NCTC12151_03049: tRNA-Leu [K14228]
NCTC12151_03578: tRNA-Ser [K14228]
NCTC12151_01040: tRNA-Lys [K14229]
NCTC12151_01510: tRNA-Lys [K14229]
NCTC12151_02176: tRNA-Lys [K14229]
NCTC12151_02177: tRNA-Lys [K14229]
NCTC12151_00683: tRNA-Met [K14230]
NCTC12151_00684: tRNA-Met [K14230]
NCTC12151_00685: tRNA-Met [K14230]
NCTC12151_02222: tRNA-Met [K14230]
NCTC12151_02226: tRNA-Met [K14230]
NCTC12151_02800: tRNA-Met [K14230]
NCTC12151_03032: tRNA-Met [K14230]
NCTC12151_00494: tRNA-Phe [K14231]
NCTC12151_03188: tRNA-Phe [K14231]
NCTC12151_00162: tRNA-Pro [K14232]
NCTC12151_01303: tRNA-Pro [K14232]
NCTC12151_03577: tRNA-Pro [K14232]
NCTC12151_01130: tRNA-Ser [K14233]
NCTC12151_01496: tRNA-Ser [K14233]
NCTC12151_02059: tRNA-Ser [K14233]
NCTC12151_01707: tRNA-Thr [K14234]
NCTC12151_03277: tRNA-Thr [K14234]
NCTC12151_03281: tRNA-Thr [K14234]
NCTC12151_03359: tRNA-Thr [K14234]
NCTC12151_03613: tRNA-Trp [K14235]
NCTC12151_03280: tRNA-Tyr [K14236]
NCTC12151_01041: tRNA-Val [K14237]
NCTC12151_01042: tRNA-Val [K14237]
NCTC12151_01043: tRNA-Val [K14237]
NCTC12151_01858: tRNA-Val [K14237]
NCTC12151_03406: tRNA-Sec [K14238]
